Malonyl-CoA biosynthesis in Mucilaginibacter aquatilis

Class: Lipid metabolism. Proteins placed by automatic annotation (unreviewed entries).

Sub-pathway: malonyl-CoA from acetyl-CoA
Step 1 of 1: biotin carboxylase (EC 6.3.4.14). Genes: accC (GO816_15345, A0A6I4IBN1)
  N(6)-biotinyl-L-lysyl-[protein] + hydrogencarbonate + ATP = N(6)-carboxybiotinyl-L-lysyl-[protein] + ADP + phosphate + H(+) [RHEA:13501]
Step 1 of 1: acetyl-CoA carboxytransferase (EC 2.1.3.15). Genes: accA (GO816_07210, A0A6I4I7N6), accD (GO816_09305, A0A6I4ICK8)
  N(6)-carboxybiotinyl-L-lysyl-[protein] + acetyl-CoA = N(6)-biotinyl-L-lysyl-[protein] + malonyl-CoA [RHEA:54728]
